Other types of O-glycan biosynthesis - Actinoplanes ianthinogenes
KEGG pathway aih00514
Organism: Actinoplanes ianthinogenes (Prokaryotes > Bacteria > Actinomycetota > Actinoplanes)
Genes are placed on KEGG's reference pathway by orthology. The organism may not use every step.
Class: Metabolism > Glycan biosynthesis and metabolism

Reactions:
- Dolichyl phosphate D-mannose + [Protein]-L-serine <=> Dolichyl phosphate + G13027 (R07620, EC 2.4.1.109). Catalysed by dolichyl-phosphate-mannose-protein mannosyltransferase: Aiant_05840, Aiant_36600.
